Organism: Panicum virgatum
Source: PlantRegMap (part 3 of 4)
Method: promoter motif matches that lie in conserved elements or pass the FunTFBS conservation filter

Targets with a motif in a conserved element, continued:
Pavir.4NG019000, Pavir.4NG019600, Pavir.4NG020300, Pavir.4NG020400, Pavir.4NG020800, Pavir.4NG020900, Pavir.4NG023300, Pavir.4NG023800, Pavir.4NG027700, Pavir.4NG030500, Pavir.4NG030600, Pavir.4NG035900, Pavir.4NG037900, Pavir.4NG039100, Pavir.4NG039200, Pavir.4NG041600, Pavir.4NG043800, Pavir.4NG045300, Pavir.4NG049100, Pavir.4NG057600, Pavir.4NG058800, Pavir.4NG065500, Pavir.4NG070100, Pavir.4NG072800, Pavir.4NG073200,
Pavir.4NG073300, Pavir.4NG076600, Pavir.4NG078600, Pavir.4NG079700, Pavir.4NG081000, Pavir.4NG086200, Pavir.4NG087100, Pavir.4NG089200, Pavir.4NG092900, Pavir.4NG094000, Pavir.4NG094700, Pavir.4NG095300, Pavir.4NG104000, Pavir.4NG104100, Pavir.4NG106200, Pavir.4NG108000, Pavir.4NG108600, Pavir.4NG110100, Pavir.4NG111500, Pavir.4NG112600, Pavir.4NG114100, Pavir.4NG116800, Pavir.4NG121900, Pavir.4NG123000, Pavir.4NG132100,
Pavir.4NG137400, Pavir.4NG137700, Pavir.4NG146700, Pavir.4NG154400, Pavir.4NG165100, Pavir.4NG165200, Pavir.4NG166100, Pavir.4NG169400, Pavir.4NG171700, Pavir.4NG172700, Pavir.4NG174900, Pavir.4NG175100, Pavir.4NG175400, Pavir.4NG176700, Pavir.4NG181100, Pavir.4NG181200, Pavir.4NG181600, Pavir.4NG181700, Pavir.4NG182400, Pavir.4NG182700, Pavir.4NG183000, Pavir.4NG184000, Pavir.4NG184200, Pavir.4NG186200, Pavir.4NG187900,
Pavir.4NG190400, Pavir.4NG191500, Pavir.4NG196400, Pavir.4NG197800, Pavir.4NG202200, Pavir.4NG202800, Pavir.4NG204000, Pavir.4NG204100, Pavir.4NG212900, Pavir.4NG220500, Pavir.4NG233000, Pavir.4NG233200, Pavir.4NG235400, Pavir.4NG238000, Pavir.4NG239600, Pavir.4NG240100, Pavir.4NG240300, Pavir.4NG240900, Pavir.4NG241700, Pavir.4NG242800, Pavir.4NG242900, Pavir.4NG243000, Pavir.4NG248700, Pavir.4NG249500, Pavir.4NG249900,
Pavir.4NG252000, Pavir.4NG254300, Pavir.4NG260500, Pavir.4NG268800, Pavir.4NG269100, Pavir.4NG271200, Pavir.4NG271900, Pavir.4NG272800, Pavir.4NG273900, Pavir.4NG277100, Pavir.4NG280900, Pavir.4NG281400, Pavir.4NG281500, Pavir.4NG281600, Pavir.4NG284300, Pavir.4NG284400, Pavir.4NG286500, Pavir.4NG287500, Pavir.4NG292400, Pavir.4NG292500, Pavir.4NG292900, Pavir.4NG293700, Pavir.4NG293800, Pavir.4NG297700, Pavir.4NG297900,
Pavir.4NG303600, Pavir.4NG304800, Pavir.4NG305000, Pavir.4NG314100, Pavir.4NG316100, Pavir.4NG320500, Pavir.4NG322700, Pavir.4NG322800, Pavir.4NG325100, Pavir.4NG325200, Pavir.4NG327400, Pavir.4NG330500, Pavir.4NG331300, Pavir.4NG331900, Pavir.4NG332400, Pavir.4NG332900, Pavir.4NG333000, Pavir.4NG333700, Pavir.4NG335300, Pavir.4NG337400, Pavir.4NG339500, Pavir.5KG000300, Pavir.5KG001400, Pavir.5KG003900, Pavir.5KG005100,
Pavir.5KG010800, Pavir.5KG011400, Pavir.5KG011500, Pavir.5KG013500, Pavir.5KG013600, Pavir.5KG019900, Pavir.5KG021400, Pavir.5KG021600, Pavir.5KG026200, Pavir.5KG028300, Pavir.5KG030900, Pavir.5KG031600, Pavir.5KG031800, Pavir.5KG032800, Pavir.5KG032900, Pavir.5KG033800, Pavir.5KG034100, Pavir.5KG036500, Pavir.5KG036600, Pavir.5KG039400, Pavir.5KG043400, Pavir.5KG044100, Pavir.5KG044200, Pavir.5KG046200, Pavir.5KG046300,
Pavir.5KG048800, Pavir.5KG049200, Pavir.5KG049300, Pavir.5KG052000, Pavir.5KG052300, Pavir.5KG052600, Pavir.5KG054000, Pavir.5KG055400, Pavir.5KG056100, Pavir.5KG057800, Pavir.5KG058800, Pavir.5KG059300, Pavir.5KG061900, Pavir.5KG063600, Pavir.5KG064800, Pavir.5KG065500, Pavir.5KG069200, Pavir.5KG073200, Pavir.5KG074800, Pavir.5KG076000, Pavir.5KG077200, Pavir.5KG080800, Pavir.5KG081900, Pavir.5KG082300, Pavir.5KG084000,
Pavir.5KG085200, Pavir.5KG087500, Pavir.5KG088000, Pavir.5KG088500, Pavir.5KG092600, Pavir.5KG093600, Pavir.5KG095900, Pavir.5KG096000, Pavir.5KG096400, Pavir.5KG098000, Pavir.5KG098700, Pavir.5KG099100, Pavir.5KG101500, Pavir.5KG105900, Pavir.5KG114000, Pavir.5KG114600, Pavir.5KG116500, Pavir.5KG118000, Pavir.5KG123200, Pavir.5KG126600, Pavir.5KG128900, Pavir.5KG129600, Pavir.5KG133900, Pavir.5KG138800, Pavir.5KG139200,
Pavir.5KG140700, Pavir.5KG147100, Pavir.5KG147200, Pavir.5KG147300, Pavir.5KG149400, Pavir.5KG151500, Pavir.5KG151900, Pavir.5KG152300, Pavir.5KG154100, Pavir.5KG154600, Pavir.5KG155200, Pavir.5KG155600, Pavir.5KG157700, Pavir.5KG160600, Pavir.5KG161800, Pavir.5KG163100, Pavir.5KG164000, Pavir.5KG165100, Pavir.5KG168100, Pavir.5KG168800, Pavir.5KG168900, Pavir.5KG169200, Pavir.5KG170400, Pavir.5KG173100, Pavir.5KG173200,
Pavir.5KG175600, Pavir.5KG178100, Pavir.5KG179700, Pavir.5KG181400, Pavir.5KG186000, Pavir.5KG186600, Pavir.5KG186700, Pavir.5KG186900, Pavir.5KG187300, Pavir.5KG187600, Pavir.5KG193900, Pavir.5KG197900, Pavir.5KG198000, Pavir.5KG200300, Pavir.5KG202000, Pavir.5KG202500, Pavir.5KG202600, Pavir.5KG207500, Pavir.5KG208200, Pavir.5KG208400, Pavir.5KG209300, Pavir.5KG209600, Pavir.5KG210600, Pavir.5KG213400, Pavir.5KG214700,
Pavir.5KG216200, Pavir.5KG216800, Pavir.5KG218900, Pavir.5KG220100, Pavir.5KG222100, Pavir.5KG228000, Pavir.5KG230800, Pavir.5KG233400, Pavir.5KG248200, Pavir.5KG252100, Pavir.5KG255500, Pavir.5KG272800, Pavir.5KG273000, Pavir.5KG276800, Pavir.5KG276900, Pavir.5KG280600, Pavir.5KG286300, Pavir.5KG286500, Pavir.5KG289100, Pavir.5KG289800, Pavir.5KG290600, Pavir.5KG296800, Pavir.5KG300100, Pavir.5KG300500, Pavir.5KG302400,
Pavir.5KG315500, Pavir.5KG315600, Pavir.5KG315700, Pavir.5KG317900, Pavir.5KG321300, Pavir.5KG322600, Pavir.5KG322900, Pavir.5KG325000, Pavir.5KG331000, Pavir.5KG335400, Pavir.5KG336400, Pavir.5KG336600, Pavir.5KG338100, Pavir.5KG338500, Pavir.5KG339200, Pavir.5KG339400, Pavir.5KG340500, Pavir.5KG341700, Pavir.5KG341800, Pavir.5KG342500, Pavir.5KG344400, Pavir.5KG353000, Pavir.5KG353800, Pavir.5KG354000, Pavir.5KG356700,
Pavir.5KG356800, Pavir.5KG358300, Pavir.5KG358600, Pavir.5KG359500, Pavir.5KG361700, Pavir.5KG361900, Pavir.5KG371400, Pavir.5KG372200, Pavir.5KG375500, Pavir.5KG376000, Pavir.5KG386900, Pavir.5KG389600, Pavir.5KG390600, Pavir.5KG390800, Pavir.5KG393800, Pavir.5KG394000, Pavir.5KG395800, Pavir.5KG396400, Pavir.5KG405500, Pavir.5KG407500, Pavir.5KG409100, Pavir.5KG410100, Pavir.5KG413700, Pavir.5KG417300, Pavir.5KG417500,
Pavir.5KG418400, Pavir.5KG418600, Pavir.5KG419200, Pavir.5KG421800, Pavir.5KG428500, Pavir.5KG430300, Pavir.5KG433600, Pavir.5KG435900, Pavir.5KG444300, Pavir.5KG448100, Pavir.5KG450900, Pavir.5KG453000, Pavir.5KG453600, Pavir.5KG460000, Pavir.5KG460100, Pavir.5KG463300, Pavir.5KG464100, Pavir.5KG470100, Pavir.5KG470900, Pavir.5KG480000, Pavir.5KG482100, Pavir.5KG484100, Pavir.5KG484200, Pavir.5KG485200, Pavir.5KG485300,
Pavir.5KG486300, Pavir.5KG490200, Pavir.5KG490700, Pavir.5KG491300, Pavir.5KG491400, Pavir.5KG494400, Pavir.5KG494500, Pavir.5KG497500, Pavir.5KG499800, Pavir.5KG500700, Pavir.5KG500800, Pavir.5KG501000, Pavir.5KG501300, Pavir.5KG501500, Pavir.5KG501900, Pavir.5KG502400, Pavir.5KG504700, Pavir.5KG506700, Pavir.5KG509700, Pavir.5KG512800, Pavir.5KG520100, Pavir.5KG524900, Pavir.5KG528100, Pavir.5KG537300, Pavir.5KG537400,
Pavir.5KG538300, Pavir.5KG539700, Pavir.5KG542300, Pavir.5KG542700, Pavir.5KG543900, Pavir.5KG545300, Pavir.5KG549700, Pavir.5KG550400, Pavir.5KG550500, Pavir.5KG551900, Pavir.5KG556800, Pavir.5KG556900, Pavir.5KG557600, Pavir.5KG558300, Pavir.5KG558400, Pavir.5KG560000, Pavir.5KG560500, Pavir.5KG561000, Pavir.5KG561900, Pavir.5KG564300, Pavir.5KG566000, Pavir.5KG570700, Pavir.5KG574200, Pavir.5KG584000, Pavir.5KG585200,
Pavir.5KG587200, Pavir.5KG589700, Pavir.5KG592300, Pavir.5KG593800, Pavir.5KG596600, Pavir.5KG598400, Pavir.5KG598600, Pavir.5KG599600, Pavir.5KG601800, Pavir.5KG603100, Pavir.5KG603600, Pavir.5KG604800, Pavir.5KG607300, Pavir.5KG609100, Pavir.5KG613400, Pavir.5KG613500, Pavir.5KG613600, Pavir.5KG620900, Pavir.5KG623200, Pavir.5KG625800, Pavir.5KG627300, Pavir.5KG627500, Pavir.5KG627700, Pavir.5KG629000, Pavir.5KG629200,
Pavir.5KG630200, Pavir.5KG630900, Pavir.5KG633300, Pavir.5KG633500, Pavir.5KG633800, Pavir.5KG634300, Pavir.5KG635000, Pavir.5KG636900, Pavir.5KG637400, Pavir.5KG637500, Pavir.5KG638100, Pavir.5KG639300, Pavir.5KG644300, Pavir.5KG647900, Pavir.5KG648600, Pavir.5KG650000, Pavir.5KG650600, Pavir.5KG650800, Pavir.5KG653800, Pavir.5KG656800, Pavir.5KG656900, Pavir.5KG657200, Pavir.5KG660900, Pavir.5KG661000, Pavir.5KG661400,
Pavir.5KG662700, Pavir.5KG663800, Pavir.5KG664200, Pavir.5KG667200, Pavir.5KG668700, Pavir.5KG669400, Pavir.5KG670100, Pavir.5KG670500, Pavir.5KG671000, Pavir.5KG672300, Pavir.5KG673400, Pavir.5KG675600, Pavir.5KG676400, Pavir.5KG681300, Pavir.5KG682600, Pavir.5KG691900, Pavir.5KG692300, Pavir.5KG696200, Pavir.5KG699800, Pavir.5KG701900, Pavir.5KG702200, Pavir.5KG702500, Pavir.5KG702800, Pavir.5KG702900, Pavir.5KG706500,
Pavir.5KG706900, Pavir.5KG710300, Pavir.5KG710400, Pavir.5KG710700, Pavir.5KG711300, Pavir.5KG712500, Pavir.5KG714400, Pavir.5KG714900, Pavir.5KG715000, Pavir.5KG715300, Pavir.5KG718200, Pavir.5KG722400, Pavir.5KG722600, Pavir.5KG722700, Pavir.5KG723100, Pavir.5KG723200, Pavir.5KG723700, Pavir.5KG723800, Pavir.5KG724500, Pavir.5KG724700, Pavir.5KG725000, Pavir.5KG729500, Pavir.5KG730100, Pavir.5KG732000, Pavir.5KG732500,
Pavir.5KG742800, Pavir.5KG744600, Pavir.5KG746500, Pavir.5KG748700, Pavir.5KG752400, Pavir.5KG754700, Pavir.5KG763500, Pavir.5KG764500, Pavir.5KG766200, Pavir.5KG767500, Pavir.5KG767600, Pavir.5KG768100, Pavir.5KG768700, Pavir.5KG771100, Pavir.5KG771800, Pavir.5KG771900, Pavir.5KG777000, Pavir.5KG778000, Pavir.5KG778200, Pavir.5KG779400, Pavir.5KG781400, Pavir.5NG000400, Pavir.5NG000600, Pavir.5NG001100, Pavir.5NG003000,
Pavir.5NG003600, Pavir.5NG013200, Pavir.5NG018400, Pavir.5NG022800, Pavir.5NG027900, Pavir.5NG030200, Pavir.5NG030300, Pavir.5NG031000, Pavir.5NG031600, Pavir.5NG031800, Pavir.5NG032200, Pavir.5NG032700, Pavir.5NG034100, Pavir.5NG035200, Pavir.5NG035300, Pavir.5NG035400, Pavir.5NG035700, Pavir.5NG036200, Pavir.5NG036300, Pavir.5NG037200, Pavir.5NG046300, Pavir.5NG046400, Pavir.5NG048500, Pavir.5NG048800, Pavir.5NG049300,
Pavir.5NG049600, Pavir.5NG051600, Pavir.5NG052400, Pavir.5NG056900, Pavir.5NG061500, Pavir.5NG063400, Pavir.5NG063600, Pavir.5NG071600, Pavir.5NG071700, Pavir.5NG073100, Pavir.5NG075500, Pavir.5NG079000, Pavir.5NG079900, Pavir.5NG080400, Pavir.5NG087300, Pavir.5NG088300, Pavir.5NG088400, Pavir.5NG095500, Pavir.5NG095800, Pavir.5NG096900, Pavir.5NG098200, Pavir.5NG100000, Pavir.5NG101200, Pavir.5NG102700, Pavir.5NG103300,
Pavir.5NG110400, Pavir.5NG110500, Pavir.5NG112100, Pavir.5NG112600, Pavir.5NG114700, Pavir.5NG116200, Pavir.5NG117100, Pavir.5NG122900, Pavir.5NG123500, Pavir.5NG123600, Pavir.5NG124200, Pavir.5NG127800, Pavir.5NG128200, Pavir.5NG128600, Pavir.5NG129700, Pavir.5NG135700, Pavir.5NG145500, Pavir.5NG147700, Pavir.5NG147800, Pavir.5NG149000, Pavir.5NG149300, Pavir.5NG150200, Pavir.5NG150300, Pavir.5NG150400, Pavir.5NG152100,
Pavir.5NG153700, Pavir.5NG154100, Pavir.5NG154500, Pavir.5NG154800, Pavir.5NG154900, Pavir.5NG155300, Pavir.5NG156400, Pavir.5NG159400, Pavir.5NG160300, Pavir.5NG160900, Pavir.5NG163200, Pavir.5NG164100, Pavir.5NG166500, Pavir.5NG171600, Pavir.5NG173600, Pavir.5NG174500, Pavir.5NG176300, Pavir.5NG178900, Pavir.5NG182600, Pavir.5NG183900, Pavir.5NG184900, Pavir.5NG187800, Pavir.5NG188000, Pavir.5NG188300, Pavir.5NG188700,
Pavir.5NG191100, Pavir.5NG192600, Pavir.5NG195100, Pavir.5NG196300, Pavir.5NG198000, Pavir.5NG198800, Pavir.5NG199100, Pavir.5NG200700, Pavir.5NG202100, Pavir.5NG202200, Pavir.5NG204800, Pavir.5NG205500, Pavir.5NG207400, Pavir.5NG208100, Pavir.5NG209900, Pavir.5NG210500, Pavir.5NG212900, Pavir.5NG217700, Pavir.5NG239100, Pavir.5NG244100, Pavir.5NG245100, Pavir.5NG246300, Pavir.5NG247900, Pavir.5NG248900, Pavir.5NG263300,
Pavir.5NG268200, Pavir.5NG271100, Pavir.5NG273700, Pavir.5NG276900, Pavir.5NG278300, Pavir.5NG285000, Pavir.5NG286100, Pavir.5NG286800, Pavir.5NG286900, Pavir.5NG289000, Pavir.5NG293600, Pavir.5NG295000, Pavir.5NG297000, Pavir.5NG297200, Pavir.5NG299800, Pavir.5NG300300, Pavir.5NG307100, Pavir.5NG311700, Pavir.5NG313700, Pavir.5NG318900, Pavir.5NG321400, Pavir.5NG322100, Pavir.5NG323100, Pavir.5NG328200, Pavir.5NG328300,
Pavir.5NG329200, Pavir.5NG329600, Pavir.5NG330100, Pavir.5NG331500, Pavir.5NG332500, Pavir.5NG337600, Pavir.5NG341200, Pavir.5NG342300, Pavir.5NG343600, Pavir.5NG344000, Pavir.5NG344400, Pavir.5NG345900, Pavir.5NG346000, Pavir.5NG346800, Pavir.5NG351600, Pavir.5NG351700, Pavir.5NG352300, Pavir.5NG359300, Pavir.5NG361300, Pavir.5NG364000, Pavir.5NG364900, Pavir.5NG371800, Pavir.5NG372600, Pavir.5NG373600, Pavir.5NG375100,
Pavir.5NG383000, Pavir.5NG383700, Pavir.5NG384100, Pavir.5NG384400, Pavir.5NG387200, Pavir.5NG388500, Pavir.5NG393000, Pavir.5NG397000, Pavir.5NG398600, Pavir.5NG402700, Pavir.5NG404300, Pavir.5NG404700, Pavir.5NG408400, Pavir.5NG409000, Pavir.5NG413700, Pavir.5NG414200, Pavir.5NG415300, Pavir.5NG417700, Pavir.5NG421000, Pavir.5NG422100, Pavir.5NG426500, Pavir.5NG432300, Pavir.5NG432900, Pavir.5NG441800, Pavir.5NG445400,
Pavir.5NG451000, Pavir.5NG451600, Pavir.5NG453900, Pavir.5NG454700, Pavir.5NG454900, Pavir.5NG455600, Pavir.5NG457200, Pavir.5NG457600, Pavir.5NG458100, Pavir.5NG458500, Pavir.5NG459100, Pavir.5NG459700, Pavir.5NG460100, Pavir.5NG463600, Pavir.5NG463900, Pavir.5NG465200, Pavir.5NG469700, Pavir.5NG479700, Pavir.5NG480400, Pavir.5NG481600, Pavir.5NG481900, Pavir.5NG484000, Pavir.5NG484800, Pavir.5NG490000, Pavir.5NG490300,
Pavir.5NG493100, Pavir.5NG493900, Pavir.5NG497300, Pavir.5NG500100, Pavir.5NG500200, Pavir.5NG504100, Pavir.5NG505000, Pavir.5NG507000, Pavir.5NG507600, Pavir.5NG512000, Pavir.5NG518100, Pavir.5NG522600, Pavir.5NG523500, Pavir.5NG523700, Pavir.5NG525800, Pavir.5NG526400, Pavir.5NG526500, Pavir.5NG527100, Pavir.5NG528100, Pavir.5NG528800, Pavir.5NG531800, Pavir.5NG535700, Pavir.5NG535800, Pavir.5NG537400, Pavir.5NG538700,
Pavir.5NG541600, Pavir.5NG544300, Pavir.5NG545900, Pavir.5NG546300, Pavir.5NG547500, Pavir.5NG549200, Pavir.5NG549900, Pavir.5NG551200, Pavir.5NG551300, Pavir.5NG552200, Pavir.5NG552600, Pavir.5NG560200, Pavir.5NG560700, Pavir.5NG561600, Pavir.5NG564700, Pavir.5NG565400, Pavir.5NG565800, Pavir.5NG571200, Pavir.5NG572700, Pavir.5NG574100, Pavir.5NG574400, Pavir.5NG574700, Pavir.5NG575000, Pavir.5NG575400, Pavir.5NG576000,
Pavir.5NG576100, Pavir.5NG578800, Pavir.5NG579900, Pavir.5NG580500, Pavir.5NG581500, Pavir.5NG582400, Pavir.5NG583500, Pavir.5NG584400, Pavir.5NG584500, Pavir.5NG585000, Pavir.5NG585100, Pavir.5NG587400, Pavir.5NG587500, Pavir.5NG588000, Pavir.5NG590200, Pavir.5NG590300, Pavir.5NG590400, Pavir.5NG591800, Pavir.5NG592100, Pavir.5NG592900, Pavir.5NG593200, Pavir.5NG593300, Pavir.5NG593700, Pavir.5NG596000, Pavir.5NG597200,
Pavir.5NG598100, Pavir.5NG601800, Pavir.5NG602800, Pavir.5NG603000, Pavir.5NG603100, Pavir.5NG603400, Pavir.5NG604400, Pavir.5NG604900, Pavir.5NG605100, Pavir.5NG605200, Pavir.5NG605800, Pavir.5NG606000, Pavir.5NG608800, Pavir.5NG609500, Pavir.5NG609900, Pavir.5NG611900, Pavir.5NG612500, Pavir.5NG612700, Pavir.5NG616300, Pavir.5NG617500, Pavir.5NG618800, Pavir.5NG622100, Pavir.5NG622300, Pavir.5NG622400, Pavir.5NG630500,
Pavir.5NG630700, Pavir.5NG630800, Pavir.5NG631000, Pavir.5NG632600, Pavir.5NG634600, Pavir.5NG634700, Pavir.5NG635600, Pavir.5NG639200, Pavir.5NG640200, Pavir.5NG644300, Pavir.5NG645400, Pavir.6KG002500, Pavir.6KG005900, Pavir.6KG007800, Pavir.6KG013100, Pavir.6KG013200, Pavir.6KG019500, Pavir.6KG021100, Pavir.6KG025500, Pavir.6KG031800, Pavir.6KG032700, Pavir.6KG034600, Pavir.6KG034700, Pavir.6KG035100, Pavir.6KG035400,
Pavir.6KG039500, Pavir.6KG039600, Pavir.6KG043700, Pavir.6KG046700, Pavir.6KG048400, Pavir.6KG049400, Pavir.6KG050700, Pavir.6KG054500, Pavir.6KG054800, Pavir.6KG059100, Pavir.6KG063200, Pavir.6KG064300, Pavir.6KG065800, Pavir.6KG070900, Pavir.6KG075000, Pavir.6KG080300, Pavir.6KG082800, Pavir.6KG082900, Pavir.6KG084500, Pavir.6KG086700, Pavir.6KG090000, Pavir.6KG093900, Pavir.6KG094000, Pavir.6KG096900, Pavir.6KG100900,
Pavir.6KG103000, Pavir.6KG104100, Pavir.6KG113400, Pavir.6KG113500, Pavir.6KG115900, Pavir.6KG118000, Pavir.6KG118100, Pavir.6KG119000, Pavir.6KG119300, Pavir.6KG121000, Pavir.6KG127400, Pavir.6KG127600, Pavir.6KG133100, Pavir.6KG136200, Pavir.6KG136500, Pavir.6KG139000, Pavir.6KG143200, Pavir.6KG143300, Pavir.6KG149700, Pavir.6KG157700, Pavir.6KG159300, Pavir.6KG163400, Pavir.6KG169000, Pavir.6KG169900, Pavir.6KG175200,
Pavir.6KG179400, Pavir.6KG183000, Pavir.6KG188300, Pavir.6KG193800, Pavir.6KG194300, Pavir.6KG196100, Pavir.6KG202400, Pavir.6KG204300, Pavir.6KG204400, Pavir.6KG205300, Pavir.6KG206000, Pavir.6KG210500, Pavir.6KG223900, Pavir.6KG241300, Pavir.6KG244100, Pavir.6KG246800, Pavir.6KG248300, Pavir.6KG249900, Pavir.6KG250700, Pavir.6KG252200, Pavir.6KG252300, Pavir.6KG252700, Pavir.6KG252800, Pavir.6KG255800, Pavir.6KG257000,
Pavir.6KG258700, Pavir.6KG262200, Pavir.6KG265100, Pavir.6KG269100, Pavir.6KG269200, Pavir.6KG273300, Pavir.6KG286000, Pavir.6KG287400, Pavir.6KG291700, Pavir.6KG293200, Pavir.6KG293800, Pavir.6KG294800, Pavir.6KG296100, Pavir.6KG299600, Pavir.6KG304800, Pavir.6KG305200, Pavir.6KG306000, Pavir.6KG306100, Pavir.6KG307500, Pavir.6KG308900, Pavir.6KG309300, Pavir.6KG311300, Pavir.6KG311600, Pavir.6KG311800, Pavir.6KG314100,
Pavir.6KG315900, Pavir.6KG316200, Pavir.6KG317300, Pavir.6KG319000, Pavir.6KG319600, Pavir.6KG323300, Pavir.6KG324300, Pavir.6KG325400, Pavir.6KG326900, Pavir.6KG329000, Pavir.6KG329900, Pavir.6KG330000, Pavir.6KG331500, Pavir.6KG333000, Pavir.6KG333300, Pavir.6KG337400, Pavir.6KG339100, Pavir.6KG341400, Pavir.6KG341800, Pavir.6KG342400, Pavir.6KG343200, Pavir.6KG352600, Pavir.6KG353100, Pavir.6KG353200, Pavir.6KG355300,
Pavir.6KG358700, Pavir.6KG359100, Pavir.6KG360000, Pavir.6KG360800, Pavir.6KG360900, Pavir.6KG361100, Pavir.6KG361400, Pavir.6KG362000, Pavir.6KG370000, Pavir.6KG373700, Pavir.6KG374700, Pavir.6KG374800, Pavir.6KG376200, Pavir.6KG376900, Pavir.6KG379800, Pavir.6KG380500, Pavir.6KG381700, Pavir.6KG384100, Pavir.6KG386500, Pavir.6KG387300, Pavir.6KG388500, Pavir.6KG389500, Pavir.6KG390900, Pavir.6KG391600, Pavir.6KG392000,
Pavir.6KG392100, Pavir.6KG398300, Pavir.6KG399300, Pavir.6KG400500, Pavir.6KG401100, Pavir.6KG402400, Pavir.6KG403000, Pavir.6KG404000, Pavir.6KG409900, Pavir.6KG411800, Pavir.6KG415000, Pavir.6KG415800, Pavir.6KG416000, Pavir.6NG001600, Pavir.6NG001700, Pavir.6NG003400, Pavir.6NG004900, Pavir.6NG009400, Pavir.6NG011200, Pavir.6NG011300, Pavir.6NG019200, Pavir.6NG019800, Pavir.6NG021600, Pavir.6NG024600, Pavir.6NG025700,
Pavir.6NG030700, Pavir.6NG030800, Pavir.6NG030900, Pavir.6NG033500, Pavir.6NG033900, Pavir.6NG034400, Pavir.6NG034800, Pavir.6NG038400, Pavir.6NG038500, Pavir.6NG038600, Pavir.6NG040100, Pavir.6NG042900, Pavir.6NG046400, Pavir.6NG046700, Pavir.6NG046800, Pavir.6NG047500, Pavir.6NG048900, Pavir.6NG050900, Pavir.6NG052200, Pavir.6NG052600, Pavir.6NG055900, Pavir.6NG056000, Pavir.6NG056200, Pavir.6NG059400, Pavir.6NG061600,
Pavir.6NG065000, Pavir.6NG066400, Pavir.6NG069900, Pavir.6NG070000, Pavir.6NG073900, Pavir.6NG074300, Pavir.6NG078900, Pavir.6NG088600, Pavir.6NG092100, Pavir.6NG096200, Pavir.6NG097200, Pavir.6NG098400, Pavir.6NG105500, Pavir.6NG105900, Pavir.6NG109400, Pavir.6NG111700, Pavir.6NG113200, Pavir.6NG114700, Pavir.6NG116900, Pavir.6NG119500, Pavir.6NG120800, Pavir.6NG126700, Pavir.6NG130200, Pavir.6NG137200, Pavir.6NG137800,
Pavir.6NG138400, Pavir.6NG143600, Pavir.6NG145500, Pavir.6NG147200, Pavir.6NG154800, Pavir.6NG155200, Pavir.6NG158700, Pavir.6NG161600, Pavir.6NG164300, Pavir.6NG164500, Pavir.6NG169900, Pavir.6NG172700, Pavir.6NG177100, Pavir.6NG180100, Pavir.6NG180700, Pavir.6NG181200, Pavir.6NG181500, Pavir.6NG191500, Pavir.6NG199500, Pavir.6NG205000, Pavir.6NG215700, Pavir.6NG218300, Pavir.6NG218400, Pavir.6NG220700, Pavir.6NG223300,
Pavir.6NG236000, Pavir.6NG239400, Pavir.6NG240600, Pavir.6NG241300, Pavir.6NG244600, Pavir.6NG250900, Pavir.6NG251500, Pavir.6NG256500, Pavir.6NG258900, Pavir.6NG259900, Pavir.6NG264800, Pavir.6NG265300, Pavir.6NG265700, Pavir.6NG267900, Pavir.6NG268100, Pavir.6NG268600, Pavir.6NG269500, Pavir.6NG273800, Pavir.6NG277900, Pavir.6NG280100, Pavir.6NG281500, Pavir.6NG283000, Pavir.6NG283600, Pavir.6NG283700, Pavir.6NG284300,
Pavir.6NG285400, Pavir.6NG286600, Pavir.6NG286900, Pavir.6NG288100, Pavir.6NG289800, Pavir.6NG295800, Pavir.6NG296500, Pavir.6NG296900, Pavir.6NG301400, Pavir.6NG303000, Pavir.6NG307500, Pavir.6NG308100, Pavir.6NG308200, Pavir.6NG316300, Pavir.6NG317000, Pavir.6NG317500, Pavir.6NG317600, Pavir.6NG321700, Pavir.6NG321800, Pavir.6NG321900, Pavir.6NG322200, Pavir.6NG326400, Pavir.6NG327200, Pavir.6NG329500, Pavir.6NG331300,
Pavir.6NG335900, Pavir.6NG338400, Pavir.6NG339800, Pavir.6NG340000, Pavir.6NG340600, Pavir.6NG341200, Pavir.6NG341600, Pavir.6NG341700, Pavir.6NG349900, Pavir.6NG350000, Pavir.6NG351500, Pavir.6NG352600, Pavir.6NG352900, Pavir.6NG353100, Pavir.6NG353400, Pavir.6NG355200, Pavir.6NG356200, Pavir.6NG360300, Pavir.6NG362000, Pavir.7KG000300, Pavir.7KG004400, Pavir.7KG007100, Pavir.7KG010300, Pavir.7KG020600, Pavir.7KG022100,
Pavir.7KG028500, Pavir.7KG029600, Pavir.7KG029700, Pavir.7KG036100, Pavir.7KG044200, Pavir.7KG044300, Pavir.7KG045400, Pavir.7KG049900, Pavir.7KG059800, Pavir.7KG067400, Pavir.7KG072400, Pavir.7KG076600, Pavir.7KG081100, Pavir.7KG082100, Pavir.7KG083700, Pavir.7KG083800, Pavir.7KG084700, Pavir.7KG084800, Pavir.7KG089200, Pavir.7KG103000, Pavir.7KG106100, Pavir.7KG106700, Pavir.7KG120700, Pavir.7KG120800, Pavir.7KG121400,
Pavir.7KG122800, Pavir.7KG124000, Pavir.7KG124100, Pavir.7KG127400, Pavir.7KG130900, Pavir.7KG131100, Pavir.7KG133800, Pavir.7KG143000, Pavir.7KG146700, Pavir.7KG150700, Pavir.7KG150900, Pavir.7KG151000, Pavir.7KG151200, Pavir.7KG151300, Pavir.7KG152800, Pavir.7KG154800, Pavir.7KG156600, Pavir.7KG157100, Pavir.7KG157200, Pavir.7KG157400, Pavir.7KG157500, Pavir.7KG157700, Pavir.7KG157800, Pavir.7KG158300, Pavir.7KG158400,
Pavir.7KG158500, Pavir.7KG159400, Pavir.7KG161100, Pavir.7KG162300, Pavir.7KG162400, Pavir.7KG162700, Pavir.7KG162800, Pavir.7KG163300, Pavir.7KG168300, Pavir.7KG171900, Pavir.7KG175400, Pavir.7KG175900, Pavir.7KG176200, Pavir.7KG178600, Pavir.7KG181400, Pavir.7KG185500, Pavir.7KG188400, Pavir.7KG188500, Pavir.7KG189300, Pavir.7KG193700, Pavir.7KG201000, Pavir.7KG201300, Pavir.7KG201400, Pavir.7KG204800, Pavir.7KG204900,
Pavir.7KG207300, Pavir.7KG208100, Pavir.7KG214900, Pavir.7KG219700, Pavir.7KG220000, Pavir.7KG220900, Pavir.7KG222300, Pavir.7KG223000, Pavir.7KG225000, Pavir.7KG225200, Pavir.7KG230000, Pavir.7KG231500, Pavir.7KG234700, Pavir.7KG237900, Pavir.7KG240700, Pavir.7KG244100, Pavir.7KG245400, Pavir.7KG245500, Pavir.7KG245600, Pavir.7KG245700, Pavir.7KG246400, Pavir.7KG248200, Pavir.7KG254700, Pavir.7KG255800, Pavir.7KG255900,
Pavir.7KG256500, Pavir.7KG256600, Pavir.7KG257100, Pavir.7KG257700, Pavir.7KG259300, Pavir.7KG259900, Pavir.7KG260300, Pavir.7KG260700, Pavir.7KG264900, Pavir.7KG265800, Pavir.7KG274200, Pavir.7KG274900, Pavir.7KG275100, Pavir.7KG277600, Pavir.7KG279200, Pavir.7KG279700, Pavir.7KG280100, Pavir.7KG280400, Pavir.7KG280600, Pavir.7KG281100, Pavir.7KG281900, Pavir.7KG284100, Pavir.7KG284400, Pavir.7KG285100, Pavir.7KG286700,
Pavir.7KG290800, Pavir.7KG294200, Pavir.7KG294600, Pavir.7KG295900, Pavir.7KG301600, Pavir.7KG306000, Pavir.7KG306300, Pavir.7KG306400, Pavir.7KG307200, Pavir.7KG307300, Pavir.7KG310900, Pavir.7KG311200, Pavir.7KG313800, Pavir.7KG317100, Pavir.7KG317400, Pavir.7KG323200, Pavir.7KG323700, Pavir.7KG323900, Pavir.7KG328400, Pavir.7KG329300, Pavir.7KG329400, Pavir.7KG330300, Pavir.7KG333000, Pavir.7KG333500, Pavir.7KG334000,
Pavir.7KG344500, Pavir.7KG347400, Pavir.7KG347700, Pavir.7KG349200, Pavir.7KG350400, Pavir.7KG353200, Pavir.7KG353500, Pavir.7KG354100, Pavir.7KG355300, Pavir.7KG356900, Pavir.7KG359900, Pavir.7KG360100, Pavir.7KG360600, Pavir.7KG365000, Pavir.7KG365200, Pavir.7KG365300, Pavir.7KG370900, Pavir.7KG371300, Pavir.7KG371600, Pavir.7KG371900, Pavir.7KG373100, Pavir.7KG374900, Pavir.7KG376200, Pavir.7KG379700, Pavir.7KG379800,
Pavir.7KG379900, Pavir.7KG380100, Pavir.7KG380200, Pavir.7KG381800, Pavir.7KG383800, Pavir.7KG383900, Pavir.7KG385700, Pavir.7KG386100, Pavir.7KG387200, Pavir.7KG390200, Pavir.7KG391000, Pavir.7KG391400, Pavir.7KG394500, Pavir.7KG395200, Pavir.7KG396200, Pavir.7KG405500, Pavir.7KG405600, Pavir.7KG405700, Pavir.7KG405900, Pavir.7KG410500, Pavir.7KG412600, Pavir.7KG416900, Pavir.7KG423200, Pavir.7KG428600, Pavir.7KG429900

Regulon: Pavir.2NG085000 targets
